One subsystem of Path2Models BMID000000141403, a genome-scale metabolic model of Burkholderia ambifaria (strain MC40-6): 11 reactions and 30 genes.
The model assigns no subsystems; reactions are grouped by the KEGG pathway of their KEGG reaction, so a group may be only a fragment of its pathway. Arrows are two-way because the pipeline did not curate directions.

1. D-Ribulose-5-phosphate 3-epimerase, EC 5.1.3.1
   D-xylulose 5-phosphate(2-) <-> D-ribulose 5-phosphate(2-)  (intracellular)
   Genes: BamMC406_0465 or MetaCyc_GH38_480_MONOMER
   KEGG R01529

2. ATP:D-xylulose 5-phosphotransferase, EC 2.7.1.17
   H(+) + D-xylulose 5-phosphate(2-) + ADP <-> ATP + D-Xylulose  (intracellular)
   Genes: BamMC406_2505 or BamMC406_2525 or BamMC406_4720 or BamMC406_6033
   KEGG R01639

3. D-arabinitol:NAD 4-oxidoreductase, EC 1.1.1.11
   H(+) + NADH(2-) + D-Xylulose <-> D-arabinitol + NAD(+)  (intracellular)
   Genes: BamMC406_2504
   KEGG R05604

4. UDP-glucose:NAD+ 6-oxidoreductase, EC 1.1.1.22
   H2O + UDP-D-glucose(2-) + 2 NAD(+) <-> 3 H(+) + 2 NADH(2-) + UDP-alpha-D-glucuronate(3-)  (intracellular)
   Genes: BamMC406_0931 or BamMC406_3724 or MetaCyc_GH38_3799_MONOMER or MetaCyc_GH38_962_MONOMER
   KEGG R00286

5. D-Mannonate:NAD+ 5-oxidoreductase, EC 1.1.1.57
   H(+) + NADH(2-) + D-fructuronate <-> D-mannonate + NAD(+)  (intracellular)
   Genes: BamMC406_5134
   KEGG R02454

6. D-mannonate hydro-lyase, EC 4.2.1.8
   H2O + 2-dehydro-3-deoxy-D-gluconate <-> D-mannonate  (intracellular)
   KEGG R05606

7. D-Altronate:NAD+ 3-oxidoreductase, EC 1.1.1.57, 1.1.1.58
   H(+) + NADH(2-) + D-Tagaturonate <-> D-altronate + NAD(+)  (intracellular)
   Genes: BamMC406_1248
   KEGG R02555

8. D-altronate hydro-lyase (2-dehydro-3-deoxy-D-gluconate-forming), EC 4.2.1.7
   H2O + 2-dehydro-3-deoxy-D-gluconate <-> D-altronate  (intracellular)
   Genes: BamMC406_1247 or BamMC406_5792 or MetaCyc_GH38_5880_MONOMER or MetaCyc_GH38_1286_MONOMER
   KEGG R01540

9. D-xylose aldose-ketose-isomerase, EC 5.3.1.5
   D-xylose <-> D-Xylulose  (intracellular)
   Genes: BamMC406_6032
   KEGG R01432

10. UTP:alpha-D-glucose-1-phosphate uridylyltransferase, EC 2.7.7.9
   H(+) + diphosphate(3-) + UDP-D-glucose(2-) <-> H(+) + UTP (3-) + alpha-D-glucose 1-phosphate(2-)  (intracellular)
   Genes: BamMC406_1359 or BamMC406_3870 or BamMC406_5920 or MetaCyc_GH38_6008_MONOMER or MetaCyc_GH38_3946_MONOMER or MetaCyc_GH38_1397_MONOMER
   KEGG R00289

11. 2,5-dioxopentanoate:NADP+ 5-oxidoreductase, EC 1.2.1.-, 1.2.1.26, 1.2.1.3
   H2O + NADP(+) + 2,5-dioxopentanoate <-> 2 H(+) + 2-oxoglutarate + NADPH  (intracellular)
   Genes: BamMC406_0134 or BamMC406_2328 or BamMC406_5160 or BamMC406_5802 or BamMC406_6123 or MetaCyc_GH38_4375_MONOMER
   KEGG R00264

Subsystem: Pentose and glucuronate interconversions